A KEGG organism pathway
Organism: Candidatus Sarcina troglodytae (Prokaryotes > Bacteria > Clostridia > Sarcina)
Projected from a reference pathway through KEGG orthologs, so not all of it need apply to this organism.

Genes
secD (HH195_07965): protein translocase subunit SecD [K03072]
secF (HH195_07960): protein translocase subunit SecF [K03074]
secE (HH195_09820): preprotein translocase subunit SecE [K03073]
secG (HH195_02820): preprotein translocase subunit SecG [K03075]
secY (HH195_09655): preprotein translocase subunit SecY [K03076]
yajC (HH195_07980): preprotein translocase subunit YajC [K03210]
yidC (HH195_11385): membrane protein insertase YidC [K03217]
secA (HH195_01945): preprotein translocase subunit SecA [K03070; EC 7.4.2.8]
secA (HH195_08750): preprotein translocase subunit SecA [K03070; EC 7.4.2.8]
ftsY (HH195_06870): signal recognition particle-docking protein FtsY [K03110]
ffh (HH195_06855): signal recognition particle protein [K03106; EC 3.6.5.4]

Name of this pathway: Bacterial secretion system - Candidatus Sarcina troglodytae
KEGG pathway sarj03070
Class: Environmental Information Processing > Membrane transport

Gram-negative bacteria secrete a wide range of proteins whose functions include biogenesis of organelles, such as pilli and flagella, nutrient acquisition, virulence, and efflux of drugs and other toxins. Six distinct secretion systems have been shown to mediate protein export through the inner and outer membranes of Gram-negative bacteria. These pathways are highly conserved throughout the Gram-negative bacterial species. In Gram-positive bacteria, secreted proteins are commonly translocated across the single membrane by the Sec pathway or the two-arginine (Tat) pathway.
